Organism: Streptomyces griseofuscus. Proteins placed by automatic annotation (unreviewed entries).

Sub-pathway: carbamoyl phosphate from L-arginine
Step 1 of 2: arginine deiminase (EC 3.5.3.6). Genes: arcA (CQW44_07410, A0A3R8QDH5)
  L-arginine + H2O = L-citrulline + NH4(+) [RHEA:19597]

Pathway: L-arginine degradation via ADI pathway (amino-acid degradation) in Streptomyces griseofuscus.
